Translation factors in Granulosicoccus antarcticus IMCC3135

Genome GCF_002215215.1 (Gammaproteobacteria); 11 of 21 orthologous groups present.

- TufA, Translation elongation factor EF-Tu, a GTPase (COG0050): IMCC3135_RS08165 (WP_088917154.1, 396 aa)
- Pth, Peptidyl-tRNA hydrolase (COG0193; EC 3.1.1.29): IMCC3135_RS10540 (WP_088917570.1, 200 aa)
- PrfA, Protein chain release factor RF1 (COG0216): IMCC3135_RS10500 (WP_088917564.1, 360 aa)
- Efp, Translation elongation factor P (EF-P)/translation initiation factor 5A (eIF-5A) (COG0231): IMCC3135_RS25675 (WP_088920185.1, 188 aa)
- Tsf, Translation elongation factor EF-Ts (COG0264): IMCC3135_RS25235 (WP_088922065.1, 289 aa)
- InfC, Translation initiation factor IF-3 (COG0290): IMCC3135_RS24380 (WP_088919964.1, 172 aa)
- InfA, Translation initiation factor IF-1 (COG0361): IMCC3135_RS24200 (WP_088919932.1, 72 aa)
- FusA, Translation elongation factor EF-G, a GTPase (COG0480): IMCC3135_RS07930 (WP_088921737.1, 694 aa), IMCC3135_RS08450 (WP_088917208.1, 695 aa)
- InfB, Translation initiation factor IF-2, a GTPase (COG0532): IMCC3135_RS11050 (WP_088917652.1, 984 aa)
- PrfB, Protein chain release factor PrfB (COG1186): IMCC3135_RS26290 (WP_157736280.1, 365 aa), IMCC3135_RS31450 (WP_088921189.1, 138 aa)
- PrfC, Peptide chain release factor RF-3 (COG4108): IMCC3135_RS27170 (WP_088920449.1, 531 aa)
Not found in this genome: SUI1 (COG0023), SUI2 (COG1093), GCD2 (COG1184), eRF1 (COG1503), GCD7 (COG1601), TIF6 (COG1976), EFB1 (COG2092), SelB (COG3276), TEF1 (COG5256), GCD11 (COG5257)
